MapMan bin: Protein modification > phosphorylation > CAMK protein kinase superfamily > SNF1-related SnRK1 kinase complex
Species: Tripterygium wilfordii
Database: MapMan bin assignment (PLAZA 5.0)
Identifier: 18.4.5.1
Parent bin: Protein modification > phosphorylation > CAMK protein kinase superfamily
Child terms with annotated genes: Protein modification > phosphorylation > CAMK protein kinase superfamily > SNF1-related SnRK1 kinase complex > catalytic subunit alpha (3); Protein modification > phosphorylation > CAMK protein kinase superfamily > SNF1-related SnRK1 kinase complex > regulatory subunit beta (7); Protein modification > phosphorylation > CAMK protein kinase superfamily > SNF1-related SnRK1 kinase complex > regulatory subunit gamma (4); Protein modification > phosphorylation > CAMK protein kinase superfamily > SNF1-related SnRK1 kinase complex > regulatory subunit betagamma (5)

Protein modification > phosphorylation > CAMK protein kinase superfamily > SNF1-related SnRK1 kinase complex > catalytic subunit alpha (3):
TWI32G0614 TWI34G0578 TWI34G1094

Protein modification > phosphorylation > CAMK protein kinase superfamily > SNF1-related SnRK1 kinase complex > regulatory subunit beta (7):
- TWI18G1386
- TWI31G0264
- TWI36G0328
- TWI63G0547
- TWI75G0687
- TWI79G0587
- TWI79G0847

Protein modification > phosphorylation > CAMK protein kinase superfamily > SNF1-related SnRK1 kinase complex > regulatory subunit gamma (4):
TWI14G0083, TWI31G1445, TWI39G0196, TWI75G0813

Protein modification > phosphorylation > CAMK protein kinase superfamily > SNF1-related SnRK1 kinase complex > regulatory subunit betagamma (5):
TWI09G1206, TWI12G1293, TWI36G1555, TWI53G0864, TWI56G0250
